Protein export - Corynebacterium urealyticum DSM 7111
KEGG pathway cua03060
Organism: Corynebacterium urealyticum DSM 7111 (Prokaryotes > Bacteria > Actinomycetota > Corynebacterium)
Genes are placed on KEGG's reference pathway by orthology. The organism may not use every step.
Class: Genetic Information Processing > Folding, sorting and degradation

Genes
- secY (CU7111_0349): preprotein translocase SecY subunit [K03076]
- secE (CU7111_0275): preprotein translocase SecE subunit [K03073]
- secE (CU7111_0277): preprotein translocase SecE subunit [K03073]
- secG (CU7111_0977): protein-export membrane protein SecG [K03075]
- secD (CU7111_0924): protein-export membrane protein SecD [K03072]
- secF (CU7111_0925): protein-export membrane protein SecF [K03074]
- secN (CU7111_0923): preprotein translocase SecN subunit [K03210]
- yidC (CU7111_1943): preprotein translocase YidC subunit [K03217]
- CU7111_0121: putative preprotein translocase subunit [K03217]
- secA1 (CU7111_0478): preprotein translocase SecA1 subunit [K03070; EC 7.4.2.8]
- secA2 (CU7111_1056): preprotein translocase SecA2 subunit [K03070; EC 7.4.2.8]
- srp (CU7111_0783): signal recognition particle protein [K03106; EC 3.6.5.4]
- ftsY (CU7111_0781): signal recognition particle receptor [K03110]
- tatE (CU7111_1027): Sec-independent protein translocase protein tatA/E [K03116]
- tatB (CU7111_0662): Sec-independent protein translocase protein [K03117]
- tatC (CU7111_1028): Sec-independent protein translocase protein [K03118]
- lepB (CU7111_0796): signal peptidase I [K03100; EC 3.4.21.89]
- lspA (CU7111_1173): lipoprotein signal peptidase [K03101; EC 3.4.23.36]
